L-cysteine biosynthesis in Endocarpon pusillum

Class: Amino-acid biosynthesis. Proteins placed by automatic annotation (unreviewed entries).

Sub-pathway: L-cysteine from L-homocysteine and L-serine
Step 1 of 2: cystathionine beta-synthase (EC 4.2.1.22). Genes: GJ744_000427 (A0A8H7AEQ6)
  L-homocysteine + L-serine = L,L-cystathionine + H2O [RHEA:10112]
